One subsystem of 1968889.3 (emmamglass/ProbioticsAndWomensHealth), a genome-scale metabolic model of Streptococcus downii: 25 reactions and 25 genes.
The model file names no subsystems; reactions are grouped by the subsystem or pathway that their identifiers have in BiGG, VMH, KEGG or MetaCyc, so a group may be only a fragment of its pathway.
The model names genes by KEGG entries, such as stv:V470_09340. These are probably homologs, not this organism's own genes.

1. L-Serine hydro-lyase (deaminating), EC 4.3.1.17
   L-Serine ⇌ Dehydroalanine + H2O  (cytosol)
   Genes: stv:V470_09340 or stv:V470_09345

2. Homoserine O-Succinyltransferase, EC 2.3.1.46
   L-Homoserine + Succinyl-CoA → O-Succinyl-L-homoserine + CoA  (cytosol)
   Genes: strn:SNAG_1423

3. METBALT-RXN, EC 2.5.1.48, 4.3.1.-
   H2O + O-Succinyl-L-homoserine → NH3 + Succinate + H+ + 2-Oxobutyrate  (cytosol)
   Genes: stv:V470_03010

4. O-Succinylhomoserine (Thiol)-Lyase, EC 2.5.1.48, 4.2.99.9
   L-Cysteine + O-Succinyl-L-homoserine → (2R)-2-azaniumyl-4-{[(2R)-2-azaniumyl-2-carboxylatoethyl]sulfanyl}butanoate + Succinate + H+  (cytosol)
   Genes: stv:V470_03010

5. Beta-cystathionase, EC 4.4.1.8
   H2O + (2R)-2-azaniumyl-4-{[(2R)-2-azaniumyl-2-carboxylatoethyl]sulfanyl}butanoate → NH3 + Pyruvate + Homocysteine  (cytosol)
   Genes: stv:V470_03015

6. 3-Mercaptopyruvate:cyanide sulfurtransferase, EC 2.8.1.2
   Mercaptopyruvate + Sulfite ⇌ Pyruvate + H2S2O3  (cytosol)
   Genes: frc:KX01_414

7. L-Cystine L-Cysteine-Lyase (Deaminating), EC 4.4.1.1, 4.4.1.8
   L-Cystine + H2O ⇌ Thiocysteine + NH3 + Pyruvate  (cytosol)
   Genes: stv:V470_03015

8. 5-Methyltetrahydrofolate:L-homocysteine S-methyltransferase, EC 2.1.1.13
   Homocysteine + 5-Methyltetrahydrofolate ⇌ L-Methionine + Tetrahydrofolate  (cytosol)
   Genes: daa:AKL17_2636

9. L-methionine:oxidized-thioredoxin S-oxidoreductase, EC 1.8.4.13, 1.8.4.14
   H2O + L-Methionine + trdox ⇌ L-Methionine S-oxide + trdrd  (cytosol)
   Genes: sor:SOR_0832

10. Methionine Adenosyltransferase, EC 2.5.1.6
   H2O + ATP + L-Methionine → Phosphate + PPi + S-Adenosyl-L-methionine + H+  (cytosol)
   Genes: sgw:D7D53_02335

11. DNA (cytosine-5-)-methyltransferase, EC 2.1.1.37
   DNA cytosine + S-Adenosyl-L-methionine ⇌ DNA 5-methylcytosine + S-Adenosyl-homocysteine + H+  (cytosol)
   Genes: scf:Spaf_1188 or dsw:QR90_05065 or echg:FY206_05140 or sgo:SGO_0643

12. S-Adenosyl-L-homocysteine homocysteinylribohydrolase, EC 3.2.2.9
   H2O + S-Adenosyl-homocysteine ⇌ S-Ribosylhomocysteine + Adenine  (cytosol)
   Genes: strn:SNAG_1107 or bfm:BP422_16595

13. 5'-methylthioadenosine nucleosidase, EC 3.2.2.16, 3.2.2.9
   5-Methylthioadenosine + H2O ⇌ 5-Methylthio-D-ribose + Adenine  (cytosol)
   Genes: strn:SNAG_1107 or bfm:BP422_16595

14. S-(5-deoxy-D-ribos-5-yl)-L-homocysteine homocysteine-lyase[(4S)-4,5-dihydroxypentan-2,3-dione-forming], EC 4.4.1.21
   S-Ribosylhomocysteine → N-(3-Oxododecanoyl)homoserine lactone + Homocysteine  (cytosol)
   Genes: stv:V470_08195

15. 5-Methyltetrahydropteroyltriglutamate---Homocysteine S-Methyltransferase, EC 2.1.1.14
   Homocysteine + 5-Methyltetrahydropteroyltri-L-glutamate → L-Methionine + Tetrahydropteroyltri-L-glutamate  (cytosol)
   Genes: stv:V470_07415

16. 2-keto-4-methylthiobutyrate transamination, EC 2.6.1.5, 2.6.1.57
   4-methylthio 2-oxobutyrate + L-Glutamate ⇌ 2-Oxoglutarate + L-Methionine  (cytosol)
   Genes: mdv:C5Q96_00430

17. Acetyl-CoA:L-homoserine O-acetyltransferase, EC 2.3.1.31
   Acetyl-CoA + L-Homoserine → O-Acetyl-L-homoserine + CoA  (cytosol)
   Genes: strn:SNAG_1423

18. O-Acetyl-L-Homoserine Succinate-Lyase (Adding Cysteine), EC 2.5.1.48
   L-Cysteine + O-Acetyl-L-homoserine → Acetate + H+ + Cystathionine  (cytosol)
   Genes: stv:V470_03010

19. O-Acetyl-L-Homoserine:Hydrogen Sulfide S-(3-Amino-3-Carboxypropyl)Transferase, EC 2.5.1.49, 4.2.99.10
   H2S + O-Acetyl-L-homoserine → Acetate + Homocysteine  (cytosol)
   Genes: strn:SNAG_0874 or aqt:FN924_14105

20. Serine Acetyltransferase, EC 2.3.1.30
   Acetyl-CoA + L-Serine ⇌ CoA + O-Acetyl-L-serine  (cytosol)
   Genes: sor:SOR_1521 or mpl:Mpal_1220

21. Cysteine Synthase, EC 2.5.1.47, 2.5.1.65
   H2S + O-Acetyl-L-serine → Acetate + L-Cysteine  (cytosol)
   Genes: sor:SOR_1953

22. L-Cysteine Hydrogen-Sulfide-Lyase (Deaminating; Pyruvate-Forming), EC 4.1.99.1, 4.4.1.1, 4.4.1.28
   H2O + L-Cysteine → NH3 + Pyruvate + H+ + H2S  (cytosol)
   Genes: stv:V470_03015

23. 3-Mercaptolactate:NAD+ oxidoreductase, EC 1.1.1.27
   3-Mercaptolactate + NAD ⇌ NADH + H+ + Mercaptopyruvate  (cytosol)
   Genes: stv:V470_03880

24. Putrescine Aminopropyltransferase, EC 2.5.1.16
   S-Adenosylmethioninamine + Putrescine ⇌ H+ + 5-Methylthioadenosine + Spermidine  (cytosol)
   Genes: sgw:D7D53_04275

25. S-Adenosylmethioninamine:Spermidine 3-Aminopropyltransferase, EC 2.5.1.16, 2.5.1.22
   Spermine + H+ + 5-Methylthioadenosine ⇌ Spermidine + S-Adenosylmethioninamine  (cytosol)
   Genes: sgw:D7D53_04275

Subsystem: Cysteine and methionine metabolism